Glycerolipid metabolism - Arcanobacterium hippocoleae
KEGG pathway ahx00561
Organism: Arcanobacterium hippocoleae (Prokaryotes > Bacteria > Actinomycetota > Arcanobacterium)
Derived from the reference map by orthology, which does not show that the pathway is active here.
Only part of this genome's gene assignments is listed here.
Class: Metabolism > Lipid metabolism

Reactions
- 1-Acyl-sn-glycerol 3-phosphate => Phosphatidate. Phosphatidate + CoA <=> 1-Acyl-sn-glycerol 3-phosphate + Acyl-CoA (R02241, EC 2.3.1.51). Catalysed by 1-acyl-sn-glycerol-3-phosphate acyltransferase: RQN30_05480.
- Digalactosyl-diacylglycerol => 1,2-Diacyl-3-beta-D-galactosyl-sn-glycerol. Digalactosyl-diacylglycerol + H2O <=> 1,2-Diacyl-3-beta-D-galactosyl-sn-glycerol + D-Galactose (R04470, EC 3.2.1.22). Catalysed by alpha-galactosidase: RQN30_01985.
- Glycerone => Glycerone phosphate. Phosphoenolpyruvate + Glycerone <=> Pyruvate + Glycerone phosphate (R01012, EC 2.7.1.121). Catalysed by phosphoenolpyruvate---glycerone phosphotransferase subunit DhaL: dhaL (RQN30_02090); phosphoenolpyruvate---glycerone phosphotransferase subunit DhaM: dhaM (RQN30_02085).
